cntn3a.1
Organism: Danio rerio

Ligands in cell-cell communication lists:
1. ptprga: listed by ConnectomeDB2025; inferred from the human pair; PMID 20133774